Organism: Xenorhabdus cabanillasii. Proteins placed by automatic annotation (unreviewed entries).

Member: apolipoprotein N-acyltransferase (EC 2.3.1.269). Genes: lnt (BDD26_3911, A0A3D9UQK3)
  N-terminal S-1,2-diacyl-sn-glyceryl-L-cysteinyl-[lipoprotein] + a glycerophospholipid = N-acyl-S-1,2-diacyl-sn-glyceryl-L-cysteinyl-[lipoprotein] + a 2-acyl-sn-glycero-3-phospholipid + H(+) [RHEA:48228]

Pathway: lipoprotein biosynthesis (N-acyl transfer) (protein modification) in Xenorhabdus cabanillasii.
